Lipoic acid metabolism - Halothermothrix orenii
KEGG pathway hor00785
Organism: Halothermothrix orenii (Prokaryotes > Bacteria > Clostridia > Halothermothrix)
Projected from a reference pathway through KEGG orthologs, so not all of it need apply to this organism.
Class: Metabolism > Metabolism of cofactors and vitamins

Glycine cleavage system (module M00621, complete in this genome)
1. Glycine + Lipoylprotein <=> [Protein]-S8-aminomethyldihydrolipoyllysine + CO2 (R03425, EC 1.4.4.2). Catalysed by glycine cleavage system P protein (glycine dehydrogenase) subunit 1: Hore_23420; glycine cleavage system P protein (glycine dehydrogenase) subunit 2: Hore_23410.
2. [Protein]-S8-aminomethyldihydrolipoyllysine + Tetrahydrofolate <=> Dihydrolipoylprotein + 5,10-Methylenetetrahydrofolate + Ammonia (R04125, EC 2.1.2.10). Catalysed by glycine cleavage system T protein (aminomethyltransferase): Hore_23440.
3. Dihydrolipoylprotein <=> Lipoylprotein. Dihydrolipoylprotein + NAD+ <=> Lipoylprotein + NADH + H+ (R03815, EC 1.8.1.4). Catalysed by dihydrolipoyl dehydrogenase: Hore_21030.
4. From the substrate of step 2: Glycine + Tetrahydrofolate => Ammonia + 5,10-Methylenetetrahydrofolate. Glycine + Tetrahydrofolate + NAD+ <=> 5,10-Methylenetetrahydrofolate + Ammonia + CO2 + NADH + H+ (R01221, EC 1.4.1.27). Catalysed by glycine cleavage system P protein (glycine dehydrogenase) subunit 1: Hore_23420; glycine cleavage system P protein (glycine dehydrogenase) subunit 2: Hore_23410; dihydrolipoyl dehydrogenase: Hore_21030; glycine cleavage system T protein (aminomethyltransferase): Hore_23440; glycine cleavage system H protein: Hore_23430.

Further reactions
- Enzyme N6-(dihydrolipoyl)lysine <=> Enzyme N6-(lipoyl)lysine. Enzyme N6-(dihydrolipoyl)lysine + NAD+ <=> Enzyme N6-(lipoyl)lysine + NADH + H+ (R07618, EC 1.8.1.4). Catalysed by dihydrolipoyl dehydrogenase: Hore_21030.
- (R)-Lipoate => Lipoyl-AMP. ATP + (R)-Lipoate <=> Diphosphate + Lipoyl-AMP (R07770, EC 6.3.1.20). Catalysed by lipoate---protein ligase: Hore_05080.
- Octanoic acid => [Lipoyl-carrier protein E2]-N6-octanoyl-L-lysine. ATP + Octanoic acid + Lipoyl-carrier protein E2 <=> [Lipoyl-carrier protein E2]-N6-octanoyl-L-lysine + AMP + Diphosphate (R12429, EC 6.3.1.20). Catalysed by lipoate---protein ligase: Hore_05080.
- (R)-Lipoate => Lipoylprotein. ATP + (R)-Lipoate + Glycine cleavage system H <=> Lipoylprotein + AMP + Diphosphate (R12433, EC 6.3.1.20). Catalysed by lipoate---protein ligase: Hore_05080.
- Dihydrolipoate => Dihydrolipoyl-AMP. ATP + Dihydrolipoate <=> Dihydrolipoyl-AMP + Diphosphate (R12434). Catalysed by lipoate---protein ligase: Hore_05080.
- (R)-Lipoate => Enzyme N6-(lipoyl)lysine. ATP + (R)-Lipoate + Lipoyl-carrier protein E2 <=> Enzyme N6-(lipoyl)lysine + AMP + Diphosphate (R12449, EC 6.3.1.20). Catalysed by lipoate---protein ligase: Hore_05080.

Modules complete in this genome
- Glycine cleavage system (M00621)
- Pyruvate oxidation, pyruvate => acetyl-CoA (M00307)
